Organism: Parahoeflea olei. Proteins placed by automatic annotation (unreviewed entries).

Sub-pathway: UDP-N-acetyl-alpha-D-glucosamine from N-acetyl-alpha-D-glucosamine 1-phosphate
Step 1 of 1: UDP-N-acetylglucosamine diphosphorylase (EC 2.7.7.23); glucosamine-1-phosphate N-acetyltransferase (EC 2.3.1.157). Genes: glmU (AWJ14_16445, A0A1C1YSW2)
  N-acetyl-alpha-D-glucosamine 1-phosphate + UTP + H(+) = UDP-N-acetyl-alpha-D-glucosamine + diphosphate [RHEA:13509]
  alpha-D-glucosamine 1-phosphate + acetyl-CoA = N-acetyl-alpha-D-glucosamine 1-phosphate + CoA + H(+) [RHEA:13725]

Pathway: UDP-N-acetyl-alpha-D-glucosamine biosynthesis (nucleotide-sugar biosynthesis) in Parahoeflea olei.
